One subsystem of EMBL GEMs Octadecabacter temperatus SB1, a genome-scale metabolic model of Octadecabacter temperatus SB1: 5 reactions and 10 genes.
The model file names no subsystems; reactions are grouped by the subsystem or pathway that their identifiers have in BiGG, VMH, KEGG or MetaCyc, so a group may be only a fragment of its pathway.

- L-Alanine ⇌ D-Alanine in the cytosol. Alanine racemase (EC 5.1.1.1), encoded by WP_049834854.1.
- D-Alanine + FAD + H2O → FADH2 + Ammonium + Pyruvate in the cytosol. D-Amino acid dehydrogenase (EC 1.4.99.1), encoded by WP_049834593.1.
- 2-Oxoglutarate + L-Alanine ⇌ L-Glutamate + Pyruvate in the cytosol. L-alanine transaminase (EC 2.6.1.2), encoded by WP_049833758.1.
- 2-Oxoglutarate + L-Aspartate ⇌ L-Glutamate + Oxaloacetate in the cytosol. Aspartate transaminase (EC 2.6.1.1), encoded by WP_049833177.1 or WP_049833924.1 or WP_049834493.1 or WP_049834513.1 or WP_049834580.1 or WP_049835744.1.
- L-Aspartate + H2O + O2 → Hydrogen peroxide + Ammonium + Oxaloacetate in the cytosol. L-aspartate oxidase (EC 1.4.3.2), encoded by WP_049834676.1.

Genes: WP_049834854.1, WP_049833758.1, WP_049834676.1, WP_049833177.1, WP_049833924.1, WP_049834493.1, WP_049834513.1, WP_049834580.1, WP_049835744.1, WP_049834593.1

Subsystem: Alanine and Aspartate Metabolism